Glycine biosynthesis in Akkermansia muciniphila ATCC BAA-835

Class: Amino-acid biosynthesis. Proteins placed by automatic annotation (unreviewed entries).

Sub-pathway: glycine from L-serine
Step 1 of 1: glycine hydroxymethyltransferase (EC 2.1.2.1). Genes: glyA (Amuc_1630, B2UM06)
  (6R)-5,10-methylene-5,6,7,8-tetrahydrofolate + glycine + H2O = (6S)-5,6,7,8-tetrahydrofolate + L-serine [RHEA:15481]
